A KEGG organism pathway
Organism: Nymphaea colorata (blue-petal water lily) (Eukaryotes > Plants > Basal angiosperms > Water-lily family)
Derived from the reference map by orthology, which does not show that the pathway is active here.

Genes
116268316: LOW QUALITY PROTEIN: uncharacterized protein LOC116268316 [K10413]
116262043: uncharacterized protein LOC116262043 [K10418]
116263157: uncharacterized protein LOC116263157 [K10418]
116254084: uncharacterized protein LOC116254084 [K10418]
116255610: dynein light chain 1, cytoplasmic-like [K10418]
116256365: dynein light chain 1, cytoplasmic-like [K10418]
116256505: uncharacterized protein LOC116256505 [K10418]
116244804: LOW QUALITY PROTEIN: uncharacterized protein LOC116244804 [K10408]
116245269: LOW QUALITY PROTEIN: uncharacterized protein LOC116245269 [K10410]
116254004: F-actin-capping protein subunit alpha [K10364]
116248517: probable F-actin-capping protein subunit beta [K10365]
116250590: tubulin alpha chain-like [K07374]
116253330: tubulin alpha chain [K07374]
116244986: LOW QUALITY PROTEIN: uncharacterized protein LOC116244986 [K07374]
116255814: tubulin alpha-6 chain [K07374]
116259380: tubulin alpha-3 chain-like [K07374]
116260793: tubulin beta-5 chain [K07375]
116262114: tubulin beta-4 chain [K07375]
116262367: tubulin beta chain-like [K07375]
116252606: tubulin beta chain-like [K07375]
116264073: tubulin beta chain [K07375]
116254878: tubulin beta-2 chain [K07375]
116265763: tubulin beta-8 chain [K07375]
116244723: LOW QUALITY PROTEIN: uncharacterized protein LOC116244723 [K07375]
116259922: tubulin beta-6 chain-like [K07375]
116260285: tubulin beta chain-like [K07375]
116252195: tubulin gamma chain [K10389]
116244724: uncharacterized protein LOC116244724 [K20198]
116254776: kinesin-like protein KIN-5D isoform X1 [K10398]
116259889: kinesin-like protein KIN-5C isoform X1 [K10398]
116250123: kinesin-like protein KIN-7O isoform X1 [K11498]
116251215: kinesin-like protein KIN-7L isoform X1 [K11498]
116262065: kinesin-like protein KIN-7D, chloroplastic isoform X1 [K11498]
116264004: kinesin-like protein NACK1 [K11498]
116246252: kinesin-like protein KIN-7E, chloroplastic isoform X1 [K11498]
116247885: kinesin-like protein KIN-7F [K11498]
116260275: LOW QUALITY PROTEIN: kinesin-like protein KIN-7K, chloroplastic [K11498]
116258465: kinesin-like protein KIN-8A isoform X1 [K26157]
116251090: kinesin-like protein KIN-8B [K26157]
116252181: kinesin-like protein KIN-10C isoform X1 [K10403]
116256031: kinesin-like protein KIN-10C [K10403]
116250918: kinesin-like protein KIN-12F isoform X1 [K10400]
116262302: kinesin-like protein KIN-12E isoform X1 [K10400]
116251563: kinesin-like protein KIN-12B [K10400]
116259387: kinesin-like protein KIN-12F [K10400]
116249036: kinesin-like protein KIN-12E [K10400]
116262418: kinesin-like protein KIN-13A isoform X1 [K10393]
116254491: kinesin-like protein KIN-13A [K10393]
116250568: kinesin-like protein KIN-14D [K10405; EC 5.6.1.4]
116263832: kinesin-like protein KIN-14D [K10405; EC 5.6.1.4]
116261196: kinesin-like protein KIN-14L [K10406]
116251457: kinesin-like protein KIN-14F [K10406]
116262429: kinesin-like protein KIN-14F [K10406]
116251662: kinesin-like protein KIN-14R [K10406]
116254474: kinesin-like protein KIN-14I isoform X1 [K10406]
116255990: kinesin-like protein KIN-14C [K10406]
116267392: kinesin-like protein KIN-14R isoform X1 [K10406]
116257187: kinesin-like protein KIN-14C [K10406]
116258602: kinesin-like protein KIN-14C [K10406]
116262932: protein OPAQUE1 isoform X1 [K10357]
116255416: myosin-12 isoform X1 [K10357]
116266231: myosin-6-like isoform X1 [K10357]
116256321: myosin-17-like [K10357]
116258641: myosin-11-like [K10357]
116263023: actin [K10355]
116263276: actin-like [K10355]
116263386: actin [K10355]
116266774: actin-like [K10355]
116257581: uncharacterized protein LOC116257581 isoform X1 [K10355]
116246917: actin-like [K10355]
116259977: actin-7 [K10355]
116259981: actin-like [K10355]
116265026: peroxisomal and mitochondrial division factor 2-like [K10374]

Name of this pathway: Motor proteins - Nymphaea colorata (blue-petal water lily)
KEGG pathway ncol04814
Class: Cellular Processes > Cell motility
